Regulon: evm.TU.contig_29561 targets
Species: Carica papaya
Database: PlantRegMap
Method: promoter scan with the factor's binding motif, no further support

Genes with the motif in their promoter (266):
evm.TU.supercontig_32.136, evm.TU.supercontig_26.53, evm.TU.supercontig_3.254, evm.TU.supercontig_9.13, evm.TU.supercontig_736.1, evm.TU.supercontig_107.1, evm.TU.supercontig_70.66, evm.TU.supercontig_2.65, evm.TU.supercontig_1507.1, evm.TU.supercontig_1110.1, evm.TU.supercontig_711.2, evm.TU.supercontig_309.1, evm.TU.supercontig_53.99, evm.TU.supercontig_129.38, evm.TU.supercontig_95.40, evm.TU.supercontig_15.86, evm.TU.supercontig_20.225, evm.TU.contig_42629, evm.TU.supercontig_17.65, evm.TU.supercontig_38.52, evm.TU.supercontig_9.3, evm.TU.supercontig_98.28, evm.TU.supercontig_33.171, evm.TU.supercontig_7.227, evm.TU.supercontig_29.131,
evm.TU.supercontig_48.213, evm.TU.supercontig_209.23, evm.TU.supercontig_184.34, evm.TU.supercontig_77.34, evm.TU.supercontig_43.153, evm.TU.supercontig_67.84, evm.TU.supercontig_123.33, evm.TU.supercontig_2586.1, evm.TU.supercontig_119.4, evm.TU.supercontig_263.23, evm.TU.contig_41437, evm.TU.supercontig_157.32, evm.TU.supercontig_19.87, evm.TU.supercontig_95.10, evm.TU.supercontig_62.114, evm.TU.supercontig_142.50, evm.TU.supercontig_24.17, evm.TU.supercontig_81.148, evm.TU.supercontig_18.115, evm.TU.supercontig_127.3, evm.TU.supercontig_87.46, evm.TU.supercontig_198.32, evm.TU.supercontig_65.66, evm.TU.supercontig_184.4, evm.TU.supercontig_59.70,
evm.TU.supercontig_10.115, evm.TU.contig_32795, evm.TU.supercontig_40.104, evm.TU.supercontig_1427.1, evm.TU.supercontig_63.49, evm.TU.supercontig_1950.1, evm.TU.supercontig_103.7, evm.TU.supercontig_109.34, evm.TU.supercontig_126.49, evm.TU.supercontig_104.36, evm.TU.supercontig_282.2, evm.TU.supercontig_8.102, evm.TU.supercontig_19.184, evm.TU.supercontig_34.98, evm.TU.supercontig_73.2, evm.TU.supercontig_189.4, evm.TU.supercontig_71.55, evm.TU.supercontig_9.339, evm.TU.supercontig_300.4, evm.TU.contig_37181, evm.TU.supercontig_8.320, evm.TU.supercontig_71.32, evm.TU.supercontig_82.35, evm.TU.supercontig_59.12, evm.TU.supercontig_3.323,
evm.TU.supercontig_12.94, evm.TU.supercontig_181.25, evm.TU.supercontig_80.95, evm.TU.supercontig_99.47, evm.TU.supercontig_96.33, evm.TU.supercontig_1.218, evm.TU.contig_39806, evm.TU.supercontig_19.121, evm.TU.supercontig_97.88, gevm.TU.contig_33096.2, evm.TU.supercontig_79.8, evm.TU.supercontig_3.113, evm.TU.supercontig_120.5, evm.TU.supercontig_1346.4, evm.TU.supercontig_14.253, evm.TU.supercontig_2.321, evm.TU.supercontig_69.51, evm.TU.supercontig_12.17, evm.TU.supercontig_2713.1, evm.TU.supercontig_171.11, evm.TU.supercontig_47.77, gevm.TU.contig_29923.4, evm.TU.contig_41455, evm.TU.supercontig_119.25, evm.TU.supercontig_165.1,
evm.TU.supercontig_55.68, evm.TU.supercontig_125.22, evm.TU.supercontig_26.174, evm.TU.supercontig_19.197, evm.TU.supercontig_2754.1, evm.TU.supercontig_21.65, evm.TU.supercontig_31.96, evm.TU.supercontig_131.36, evm.TU.supercontig_5.218, evm.TU.supercontig_3.114, evm.TU.supercontig_61.55, evm.TU.supercontig_486.3, evm.TU.supercontig_4.14, evm.TU.supercontig_0.113, evm.TU.supercontig_59.106, evm.TU.supercontig_89.57, evm.TU.contig_40033, evm.TU.supercontig_63.4, evm.TU.supercontig_121.21, evm.TU.supercontig_8.28, evm.TU.supercontig_11.150, evm.TU.supercontig_164.8, evm.TU.supercontig_3.20, evm.TU.supercontig_21.172, evm.TU.supercontig_99.12,
evm.TU.supercontig_19.119, evm.TU.supercontig_3.302, evm.TU.supercontig_15.125, evm.TU.supercontig_33.164, evm.TU.supercontig_14.193, evm.TU.supercontig_26.71, evm.TU.supercontig_3.304, evm.TU.supercontig_128.50, evm.TU.supercontig_114.23, evm.TU.supercontig_26.250, evm.TU.supercontig_11.7, evm.TU.supercontig_42.119, evm.TU.supercontig_104.30, evm.TU.supercontig_9.150, evm.TU.supercontig_76.58, evm.TU.contig_36927, evm.TU.supercontig_229.16, evm.TU.supercontig_10.252, evm.TU.supercontig_97.52, evm.TU.supercontig_52.130, evm.TU.supercontig_127.38, evm.TU.supercontig_5.8, evm.TU.supercontig_3.467, evm.TU.supercontig_104.37, evm.TU.contig_47126,
evm.TU.supercontig_20.221, evm.TU.supercontig_21.55, evm.TU.supercontig_547.1, evm.TU.supercontig_5.88, evm.TU.supercontig_3060.1, evm.TU.supercontig_9.205, evm.TU.supercontig_31.104, evm.TU.supercontig_1059.2, evm.TU.contig_35370, evm.TU.supercontig_112.96, evm.TU.supercontig_69.2, evm.TU.supercontig_10.56, evm.TU.supercontig_49.132, evm.TU.supercontig_34.137, evm.TU.contig_37041, evm.TU.contig_32646, evm.TU.supercontig_90.32, evm.TU.supercontig_160.12, evm.TU.supercontig_200.10, evm.TU.supercontig_55.133, evm.TU.supercontig_222.11, evm.TU.supercontig_2.309, evm.TU.supercontig_51.17, evm.TU.supercontig_28.81, evm.TU.supercontig_46.5,
evm.TU.supercontig_71.33, evm.TU.supercontig_17.113, evm.TU.supercontig_81.149, evm.TU.contig_40876, evm.TU.supercontig_20.178, evm.TU.supercontig_12.16, evm.TU.supercontig_34.33, evm.TU.supercontig_40.15, evm.TU.supercontig_55.177, evm.TU.supercontig_9.321, evm.TU.supercontig_19.43, evm.TU.supercontig_123.39, evm.TU.supercontig_52.12, evm.TU.supercontig_4.186, evm.TU.supercontig_48.12, evm.TU.supercontig_1802.2, evm.TU.supercontig_72.43, evm.TU.supercontig_146.9, evm.TU.supercontig_12.198, evm.TU.contig_39404, evm.TU.supercontig_3.215, evm.TU.supercontig_119.84, evm.TU.contig_32339, evm.TU.supercontig_82.28, evm.TU.supercontig_19.52,
evm.TU.supercontig_77.75, evm.TU.supercontig_32.115, evm.TU.supercontig_7.145, evm.TU.supercontig_99.59, evm.TU.supercontig_11.149, evm.TU.supercontig_37.112, evm.TU.supercontig_85.79, evm.TU.supercontig_3.324, evm.TU.supercontig_117.55, evm.TU.contig_45109, evm.TU.supercontig_64.168, evm.TU.contig_38580, evm.TU.supercontig_2.1, evm.TU.contig_32310, evm.TU.supercontig_112.53, evm.TU.contig_37165, evm.TU.supercontig_132.38, evm.TU.supercontig_141.5, evm.TU.supercontig_123.15, evm.TU.contig_43902, evm.TU.supercontig_107.2, evm.TU.contig_33769, evm.TU.supercontig_3.44, evm.TU.supercontig_5.128, evm.TU.supercontig_6.385,
evm.TU.supercontig_139.20, evm.TU.supercontig_84.3, gevm.TU.contig_31884.2, evm.TU.supercontig_58.21, evm.TU.supercontig_9.175, evm.TU.supercontig_36.140, evm.TU.supercontig_64.81, evm.TU.supercontig_974.3, evm.TU.supercontig_53.127, evm.TU.supercontig_101.30, gevm.TU.contig_28852.3, evm.TU.supercontig_64.2, evm.TU.supercontig_3.501, gevm.TU.contig_33360.2, evm.TU.supercontig_977.3, evm.TU.supercontig_59.6, evm.TU.supercontig_50.41, evm.TU.supercontig_99.35, evm.TU.contig_35461, gevm.TU.contig_25723.1, evm.TU.supercontig_85.78, evm.TU.supercontig_56.29, evm.TU.supercontig_8.29, evm.TU.supercontig_209.30, evm.TU.supercontig_34.211,
evm.TU.supercontig_87.111, evm.TU.supercontig_222.16, evm.TU.supercontig_86.4, evm.TU.supercontig_17.164, evm.TU.supercontig_42.168, evm.TU.supercontig_161.4, evm.TU.supercontig_3.352, evm.TU.supercontig_44.34, evm.TU.supercontig_4.136, evm.TU.supercontig_196.4, evm.TU.supercontig_146.11, evm.TU.supercontig_48.13, evm.TU.supercontig_24.75, evm.TU.supercontig_201.8, evm.TU.supercontig_90.42, evm.TU.supercontig_353.2
